augustus_masked-scaffold11815-abinit-gene-0.0 targets (part 2 of 3)
Castanea mollissima, PlantRegMap

Genes with the motif in their promoter, continued:
g58630, g24964, snap_masked-scaffold00546-abinit-gene-0.21, g68826, maker-scaffold07752-augustus-gene-0.11, g25514, g76781, g50921, maker-scaffold00544-augustus-gene-1.6, maker-scaffold01893-augustus-gene-0.33, g44816, g43380, maker-scaffold11049-snap-gene-0.7, g40602, g55421, g32697, g67539, g55147, g10777, g20970, g62452, g36518, augustus_masked-scaffold14648-abinit-gene-0.0, augustus_masked-scaffold00474-abinit-gene-0.4, g22997,
maker-scaffold03287-augustus-gene-0.18, augustus_masked-scaffold01576-abinit-gene-0.12, augustus_masked-scaffold09191-abinit-gene-0.4, maker-scaffold05112-snap-gene-0.16, g33836, snap_masked-scaffold13606-abinit-gene-0.1, augustus_masked-scaffold00147-abinit-gene-0.2, maker-scaffold01711-augustus-gene-0.35, maker-scaffold02346-augustus-gene-0.20, g7346, g20193, g35937, g7932, g60035, g8262, g52989, g42779, g47019, g3728, g54303, g2057, g55924, g9732, g71044, g50799,
g8525, g51251, g35544, g46071, g19565, g25245, g18276, augustus_masked-scaffold00406-abinit-gene-0.9, g69276, maker-scaffold02444-snap-gene-0.25, g35683, g37237, g68136, g74192, augustus_masked-scaffold01585-abinit-gene-0.7, g15817, g23407, maker-scaffold06380-augustus-gene-0.8, g69948, augustus_masked-scaffold08131-abinit-gene-0.1, g13778, g626, g68698, g43898, g24653,
g68129, g72511, maker-scaffold02502-snap-gene-0.27, maker-scaffold00246-augustus-gene-0.29, g32551, g66792, maker-scaffold00403-snap-gene-0.30, augustus_masked-scaffold05281-abinit-gene-0.4, g17862, g48203, g66222, maker-scaffold00030-snap-gene-2.15, g25607, g51456, g25947, g5943, g26734, g28428, augustus_masked-scaffold00939-abinit-gene-0.7, maker-scaffold15163-augustus-gene-0.3, maker-scaffold01600-augustus-gene-0.29, maker-scaffold03280-augustus-gene-0.37, g44621, g13853, g14368,
g25423, maker-scaffold00305-snap-gene-0.42, maker-scaffold13046-snap-gene-0.8, g3605, g59668, g21338, maker-scaffold09442-augustus-gene-0.7, g49694, g33401, g13793, snap_masked-scaffold04160-abinit-gene-0.9, g17509, g29740, g27260, g46405, maker-scaffold07888-snap-gene-0.13, maker-scaffold00268-snap-gene-0.40, maker-scaffold10231-snap-gene-0.9, maker-scaffold08371-snap-gene-0.7, augustus_masked-scaffold02584-abinit-gene-0.6, g55686, g34200, g62052, maker-scaffold10496-augustus-gene-0.5, g22501,
g44223, g75998, g79822, g5746, g18610, maker-scaffold02096-augustus-gene-0.22, g74770, maker-scaffold00750-augustus-gene-0.22, augustus_masked-scaffold00230-abinit-gene-0.11, g18383, maker-scaffold00137-augustus-gene-0.30, g11752, g28695, maker-scaffold14113-snap-gene-0.5, maker-scaffold01978-snap-gene-0.26, maker-scaffold06810-snap-gene-0.19, g29790, g15100, g35511, snap_masked-scaffold17428-abinit-gene-0.2, g25656, g62656, maker-scaffold03195-augustus-gene-0.20, g39756, g67134,
augustus_masked-scaffold00325-abinit-gene-0.2, g4901, maker-scaffold07893-snap-gene-0.10, g34921, g7568, g9266, g44471, g18616, g25149, snap_masked-scaffold08167-abinit-gene-0.7, snap_masked-scaffold02488-abinit-gene-0.27, maker-scaffold07010-augustus-gene-0.15, g35821, g8776, g21917, g25599, augustus_masked-scaffold01448-abinit-gene-0.6, g30898, snap_masked-scaffold04711-abinit-gene-0.6, g34830, g10570, augustus_masked-scaffold24175-abinit-gene-0.0, g9525, g70609, g72665,
g41141, maker-scaffold00391-augustus-gene-0.43, g46543, g11938, g6943, g7105, g25667, snap_masked-scaffold12650-abinit-gene-0.2, g3083, augustus_masked-scaffold00363-abinit-gene-0.3, g48039, g58221, g31934, maker-scaffold04306-augustus-gene-0.23, augustus_masked-scaffold16124-abinit-gene-0.1, g25556, maker-scaffold01330-snap-gene-0.38, maker-scaffold04026-augustus-gene-0.13, g35726, g61761, g18558, g19700, augustus_masked-scaffold14226-abinit-gene-0.2, g59409, augustus_masked-scaffold02995-abinit-gene-0.0,
g17268, g38058, maker-scaffold11217-augustus-gene-0.8, g50675, g47485, maker-scaffold16798-snap-gene-0.5, g12343, snap_masked-scaffold10029-abinit-gene-0.9, g2661, g57530, g46458, g10976, g23950, g32029, g39737, g78192, maker-scaffold05144-augustus-gene-0.10, g1633, maker-scaffold10196-augustus-gene-0.14, g51998, maker-scaffold01568-augustus-gene-0.18, g17476, g56779, maker-scaffold06880-snap-gene-0.9, g72562,
g58006, g25256, g66660, g24075, g29493, g15073, g22025, maker-scaffold37242-snap-gene-0.3, snap_masked-scaffold06052-abinit-gene-0.5, augustus_masked-scaffold04298-abinit-gene-0.3, augustus_masked-scaffold14300-abinit-gene-0.0, g16643, g26172, g4744, g4114, g28933, g56352, g72605, maker-scaffold04215-snap-gene-0.18, g60804, g6457, g66785, maker-scaffold05135-augustus-gene-0.5, g5411, g43605,
augustus_masked-scaffold01948-abinit-gene-0.0, g77198, g67929, g1798, augustus_masked-scaffold00774-abinit-gene-0.19, g37957, maker-scaffold06138-augustus-gene-0.12, g43971, g67979, maker-scaffold00136-snap-gene-0.36, g9101, g62329, maker-scaffold00577-augustus-gene-0.40, maker-scaffold14803-snap-gene-0.2, maker-scaffold10207-augustus-gene-0.6, g21466, g76360, maker-scaffold07442-augustus-gene-0.15, g44746, g3841, augustus_masked-scaffold17300-abinit-gene-0.2, g60288, g3511, g39099, g67200,
g22252, g70939, g34750, g25152, augustus_masked-scaffold07068-abinit-gene-0.5, maker-scaffold01204-augustus-gene-0.40, g35200, g33710, g37102, g53501, g52438, g60227, g13239, g15386, snap_masked-scaffold01015-abinit-gene-0.31, maker-scaffold00854-augustus-gene-0.40, g54539, augustus_masked-scaffold01916-abinit-gene-0.2, g21364, g10989, g31714, g38929, g76783, augustus_masked-scaffold10284-abinit-gene-0.3, maker-scaffold03029-augustus-gene-0.30,
g53960, augustus_masked-scaffold05351-abinit-gene-0.4, g47638, maker-scaffold03750-augustus-gene-0.19, g62184, g19537, maker-scaffold03191-augustus-gene-0.19, maker-scaffold00127-snap-gene-1.20, g18613, maker-scaffold03380-augustus-gene-0.16, g47497, g29167, maker-scaffold00612-augustus-gene-0.37, g16805, g40012, maker-scaffold01355-augustus-gene-0.27, g45495, g46448, g15280, augustus_masked-scaffold37328-abinit-gene-0.0, g29368, g68161, maker-scaffold00836-snap-gene-0.30, g24296, maker-scaffold00673-snap-gene-0.33,
g16246, g30268, g48106, g72890, g45123, g28505, maker-scaffold02609-augustus-gene-0.20, g35018, g27546, g74246, g39464, g15507, maker-scaffold05620-snap-gene-0.23, snap_masked-scaffold11335-abinit-gene-0.4, maker-scaffold14263-augustus-gene-0.2, snap_masked-scaffold24000-abinit-gene-0.1, g56763, g27331, maker-scaffold14663-augustus-gene-0.6, g13264, g49416, g47766, maker-scaffold24474-snap-gene-0.3, maker-scaffold02288-augustus-gene-0.30, g68943,
g17872, maker-scaffold04181-snap-gene-0.27, g74498, maker-scaffold19661-augustus-gene-0.5, maker-scaffold00387-augustus-gene-0.24, maker-scaffold02576-snap-gene-0.22, maker-scaffold00229-snap-gene-0.48, g45466, g29255, maker-scaffold06738-augustus-gene-0.17, g68656, augustus_masked-scaffold13842-abinit-gene-0.0, g2370, g15515, augustus_masked-scaffold07992-abinit-gene-0.7, g39272, maker-scaffold05311-augustus-gene-0.9, g44702, augustus_masked-scaffold28953-abinit-gene-0.0, g8650, g53218, maker-scaffold16728-snap-gene-0.3, g42406, g23772, g30966,
g74558, maker-scaffold04295-snap-gene-0.21, g40973, g11934, maker-scaffold00013-snap-gene-0.32, g48291, g24238, g67531, g18233, g11231, g19876, g48937, maker-scaffold00458-snap-gene-0.44, augustus_masked-scaffold10439-abinit-gene-0.0, maker-scaffold03129-augustus-gene-0.14, g10350, g3295, g70623, g13506, maker-scaffold10058-augustus-gene-0.8, g35553, maker-scaffold12269-augustus-gene-0.8, g39964, augustus_masked-scaffold05648-abinit-gene-0.0, g53340,
g38433, g10639, maker-scaffold07735-augustus-gene-0.17, g68585, g60737, augustus_masked-scaffold11225-abinit-gene-0.0, g37934, g69805, maker-scaffold00021-augustus-gene-0.52, g55396, g35363, maker-scaffold02033-snap-gene-0.32, g5303, augustus_masked-scaffold02957-abinit-gene-0.2, g11490, maker-scaffold03270-snap-gene-0.24, g62296, g49729, augustus_masked-scaffold09971-abinit-gene-0.0, g6068, maker-scaffold02283-snap-gene-0.23, g34207, g16106, g34410, augustus_masked-scaffold19095-abinit-gene-0.2,
maker-scaffold03201-snap-gene-0.27, maker-scaffold04231-augustus-gene-0.29, g62861, maker-scaffold09020-snap-gene-0.7, g31191, g22788, maker-scaffold08266-augustus-gene-0.18, g21816, g47861, g1013, g74280, maker-scaffold10639-augustus-gene-0.8, maker-scaffold04448-snap-gene-0.14, g25046, g51995, g10545, maker-scaffold02844-snap-gene-0.19, g27436, g1041, maker-scaffold04951-snap-gene-0.17, g44641, g43854, g18015, g29309, g66359,
g57708, maker-scaffold14070-snap-gene-0.4, augustus_masked-scaffold02046-abinit-gene-0.5, snap_masked-scaffold01592-abinit-gene-0.26, g12148, g39259, g27731, maker-scaffold00367-augustus-gene-0.34, maker-scaffold04881-augustus-gene-0.17, g15580, g447, g33523, g14353, g15154, maker-scaffold11779-augustus-gene-0.3, maker-scaffold08434-augustus-gene-0.18, snap_masked-scaffold10496-abinit-gene-0.4, g31828, g14839, maker-scaffold06169-augustus-gene-0.14, g57267, g41953, augustus_masked-scaffold01905-abinit-gene-0.7, augustus_masked-scaffold04738-abinit-gene-0.4, g16350,
g14767, maker-scaffold02038-augustus-gene-0.22, maker-scaffold05944-augustus-gene-0.24, maker-scaffold01190-snap-gene-0.31, g19181, maker-scaffold00071-augustus-gene-0.17, g55303, augustus_masked-scaffold26601-abinit-gene-0.0, maker-scaffold04816-augustus-gene-0.21, g33889, g40899, maker-scaffold04772-augustus-gene-0.17, maker-scaffold05214-augustus-gene-0.19, g71486, maker-scaffold00691-snap-gene-0.27, maker-scaffold02331-snap-gene-0.37, g10977, g5952, g6209, g69393, g36350, g79075, g1160, g5212, augustus_masked-scaffold14889-abinit-gene-0.0,
g58809, g67978, g3804, augustus_masked-scaffold00434-abinit-gene-0.12, g34668, g23261, g23527, g3694, augustus_masked-scaffold02508-abinit-gene-0.8, g24007, g71099, g51073, augustus_masked-scaffold00873-abinit-gene-0.0, augustus_masked-scaffold04545-abinit-gene-0.6, maker-scaffold07104-augustus-gene-0.11, g57117, maker-scaffold10290-snap-gene-0.9, g32564, maker-scaffold00922-augustus-gene-0.45, maker-scaffold10716-augustus-gene-0.6, g5500, g48208, g44788, g33040, maker-scaffold13925-snap-gene-0.8,
maker-scaffold02392-snap-gene-0.27, g39965, g33227, g12, g62714, maker-scaffold00309-augustus-gene-0.39, g16542, g65318, g28490, g56655, maker-scaffold05856-augustus-gene-0.16, maker-scaffold00470-augustus-gene-0.53, maker-scaffold12503-augustus-gene-0.3, maker-scaffold22372-snap-gene-0.3, g67913, g41100, g26871, g3952, g23271, g60832, augustus_masked-scaffold03941-abinit-gene-0.2, g8116, g39447, g30016, g23556,
g45371, augustus_masked-scaffold05976-abinit-gene-0.6, maker-scaffold15237-augustus-gene-0.12, g51061, maker-scaffold10336-snap-gene-0.14, g12915, augustus_masked-scaffold06055-abinit-gene-0.5, augustus_masked-scaffold00837-abinit-gene-0.20, g36000, g5996, g50173, g24872, snap_masked-scaffold17955-abinit-gene-0.3, g52381, augustus_masked-scaffold01804-abinit-gene-0.5, g16741, g41766, g52138, g9380, g55903, g52312, g46125, augustus_masked-scaffold00633-abinit-gene-0.1, g49369, snap_masked-scaffold03590-abinit-gene-0.26,
maker-scaffold04146-snap-gene-0.22, g19465, g36808, maker-scaffold10602-augustus-gene-0.9, maker-scaffold02443-augustus-gene-0.22, g11481, maker-scaffold00937-snap-gene-0.36, g35959, g23557, g1188, augustus_masked-scaffold10367-abinit-gene-0.0, maker-scaffold17654-augustus-gene-0.3, augustus_masked-scaffold07664-abinit-gene-0.1, g8755, g18666, g79043, maker-scaffold04833-snap-gene-0.19, g23376, g68804, augustus_masked-scaffold02721-abinit-gene-0.11, g30989, g36830, g72483, g58131, g62559,
g27654, maker-scaffold30263-augustus-gene-0.3, g75352, g55589, augustus_masked-scaffold00884-abinit-gene-0.9, g57869, g43006, g17084, g74233, g12824, g75374, g50054, g24102, augustus_masked-scaffold06132-abinit-gene-0.0, g52908, g13562, g7451, snap_masked-scaffold01054-abinit-gene-0.22, g41966, g28932, maker-scaffold03326-augustus-gene-0.28, maker-scaffold07006-snap-gene-0.14, g29672, g57949, g35904,
g33497, g5373, g16294, g2260, g4923, g26108, augustus_masked-scaffold03014-abinit-gene-0.0, maker-scaffold07188-augustus-gene-0.8, maker-scaffold03538-augustus-gene-0.18, g72593, g60201, g13263, g43655, g6421, maker-scaffold20726-augustus-gene-0.5, g50950, g57898, g9838, g3206, g47043, g46582, maker-scaffold01157-augustus-gene-0.38, maker-scaffold06691-snap-gene-0.14, maker-scaffold02098-snap-gene-0.17, g27411,
g36150, g56867, g54211, g20881, maker-scaffold13885-snap-gene-0.3, g71506, snap_masked-scaffold04984-abinit-gene-0.6, augustus_masked-scaffold37720-abinit-gene-0.0, g2335, maker-scaffold18196-snap-gene-0.6, g31163, g35478, augustus_masked-scaffold00017-abinit-gene-0.6, g32156, maker-scaffold02203-augustus-gene-0.24, g9512, maker-scaffold00137-augustus-gene-0.27, maker-scaffold11821-snap-gene-0.1, maker-scaffold05995-augustus-gene-0.13, maker-scaffold11944-snap-gene-0.5, snap_masked-scaffold01169-abinit-gene-0.24, snap_masked-scaffold06998-abinit-gene-0.8, augustus_masked-scaffold03637-abinit-gene-0.6, augustus_masked-scaffold13610-abinit-gene-0.0, maker-scaffold01449-snap-gene-0.25,
g40194, augustus_masked-scaffold03109-abinit-gene-0.2, g34647, g65230, g60923, maker-scaffold00332-snap-gene-0.49, g71230, g79379, snap_masked-scaffold01464-abinit-gene-0.15, g56273, g60556, g16496, g4729, g55964, maker-scaffold02256-snap-gene-0.31, g45641, augustus_masked-scaffold04347-abinit-gene-0.4, snap_masked-scaffold00963-abinit-gene-0.20, g47397, g53115, g60312, g2876, augustus_masked-scaffold07924-abinit-gene-0.3, maker-scaffold00877-snap-gene-0.37, maker-scaffold01537-augustus-gene-0.26,
g9731, g55284, augustus_masked-scaffold01281-abinit-gene-0.6, maker-scaffold16171-snap-gene-0.4, maker-scaffold00807-snap-gene-0.27, g55495, g9722, g30808, g20382, g18989, g72485, g19554, maker-scaffold15866-snap-gene-0.10, g21798, g74604, augustus_masked-scaffold04451-abinit-gene-0.4, g61283, g26002, g17245, g31198, g8128, g16803, g1944, g62130, g32848,
g19996, g26338, g12151, g24470, g18027, augustus_masked-scaffold00507-abinit-gene-0.16, g43100, g13246, g60270, g16804, g13464, g18108, g46339, g53120, g32887, g66166, maker-scaffold04730-augustus-gene-0.13, g6650, maker-scaffold03738-snap-gene-0.15, g44926, g48313, maker-scaffold04104-augustus-gene-0.15, augustus_masked-scaffold01186-abinit-gene-0.1, g72806, g26148,
maker-scaffold02015-augustus-gene-0.26, maker-scaffold11293-augustus-gene-0.6, augustus_masked-scaffold00280-abinit-gene-0.8, g31200, snap_masked-scaffold05909-abinit-gene-0.10, g23137, maker-scaffold04373-snap-gene-0.15, g29310, g43277, snap_masked-scaffold04233-abinit-gene-0.9, maker-scaffold03165-snap-gene-0.21, g72088, g61905, g67235, maker-scaffold08903-augustus-gene-0.7, maker-scaffold02764-augustus-gene-0.16, g11328, g22668, g4448, g79114, maker-scaffold11218-snap-gene-0.15, g29183, g13687, maker-scaffold02013-snap-gene-0.19, g60265,
g69189, g55572, maker-scaffold02644-augustus-gene-0.33, g16597, maker-scaffold01706-snap-gene-0.37, g38880, g11002, g9258, maker-scaffold01129-augustus-gene-0.34, g29306, augustus_masked-scaffold04258-abinit-gene-0.6, maker-scaffold03897-augustus-gene-0.18, g62066, g30592, g37522, maker-scaffold05081-snap-gene-0.16, snap_masked-scaffold03976-abinit-gene-0.15, g45895, g62117, g15388, g75666, g9215, g47391, g50000, g72252,
g15397, maker-scaffold12071-augustus-gene-0.9, g7926, maker-scaffold00744-augustus-gene-0.57, maker-scaffold01037-augustus-gene-0.40, g41952, maker-scaffold02432-snap-gene-0.34, g37291, g25367, g29051, augustus_masked-scaffold02107-abinit-gene-0.3, maker-scaffold11365-augustus-gene-0.5, g21253, maker-scaffold02784-augustus-gene-0.30, g19774, g43490, g52560, g75843, maker-scaffold01565-snap-gene-0.35, maker-scaffold18254-snap-gene-0.3, g57308, snap_masked-scaffold05128-abinit-gene-0.13, g53787, g30066, g11499,
g4606, g63198, g2329, g28034, g22147, g36069, maker-scaffold00717-snap-gene-0.43, snap_masked-scaffold01865-abinit-gene-0.11, g25239, maker-scaffold00349-snap-gene-1.31, maker-scaffold01090-snap-gene-0.40, g21252, g62353, g14488, snap_masked-scaffold07793-abinit-gene-0.9, g28659, augustus_masked-scaffold02520-abinit-gene-0.4, g18093, g78467, g862, g16217, augustus_masked-scaffold09251-abinit-gene-0.1, g62107, g54018, g75484,
maker-scaffold01628-augustus-gene-0.26, g3346, g18570, g47745, snap_masked-scaffold00337-abinit-gene-1.5, g15170, g46737, maker-scaffold00707-snap-gene-0.42, snap_masked-scaffold04267-abinit-gene-0.17, g14845, g73300, g75375, g59412, g6022, maker-scaffold03952-augustus-gene-0.13, g40742, g25300, g3172, g26672, maker-scaffold00425-snap-gene-0.41, g76323, g32489, g66594, g24986, g39434,
maker-scaffold03405-snap-gene-0.25, augustus_masked-scaffold13583-abinit-gene-0.0, g49278, g20830, g54787, g55316, maker-scaffold01189-augustus-gene-0.31, g56027, augustus_masked-scaffold09971-abinit-gene-0.2, g54038, maker-scaffold04635-augustus-gene-0.15, g31240, snap_masked-scaffold00531-abinit-gene-1.6, g14514, augustus_masked-scaffold02472-abinit-gene-0.7, maker-scaffold06367-snap-gene-0.10, augustus_masked-scaffold02587-abinit-gene-0.1, maker-scaffold01419-snap-gene-0.31, snap_masked-scaffold29646-abinit-gene-0.1, g34335, g40871, maker-scaffold04231-augustus-gene-0.28, g66608, g64624, maker-scaffold00765-snap-gene-0.28,
augustus_masked-scaffold03428-abinit-gene-0.4, g34258, maker-scaffold00100-augustus-gene-0.36, g22708, g7079, g32311, g10080, g25509, maker-scaffold07930-snap-gene-0.15, g25789, g31340, g59740, g51157, g16225, g60874, g58209, g61334, g38521, g50153, g3969, g34652, maker-scaffold04956-snap-gene-0.17, maker-scaffold00273-augustus-gene-0.19, g38803, g61150,
maker-scaffold01120-augustus-gene-0.32, g41516, g61008, g34358, g5123, g6039, snap_masked-scaffold06695-abinit-gene-0.7, maker-scaffold05593-augustus-gene-0.17, g41822, g13757, g62917, g43764, g64092, g28645, g64824, g15571, g21566, maker-scaffold15323-augustus-gene-0.3, maker-scaffold00588-snap-gene-0.49, g27366, g57605, g27690, g14838, g7541, augustus_masked-scaffold00930-abinit-gene-0.12,
g15323, g70190, g57386, augustus_masked-scaffold03914-abinit-gene-0.5, g70815, maker-scaffold00194-augustus-gene-0.35, snap_masked-scaffold29644-abinit-gene-0.1, g24186, augustus_masked-scaffold01186-abinit-gene-0.12, g22441, maker-scaffold02511-augustus-gene-0.12, augustus_masked-scaffold02813-abinit-gene-0.2, g50483, g5005, snap_masked-scaffold27242-abinit-gene-0.1, g66600, g10478, snap_masked-scaffold00126-abinit-gene-1.12, g42824, g5306, maker-scaffold01955-snap-gene-0.29, maker-scaffold02506-snap-gene-0.18, maker-scaffold00364-snap-gene-0.55, g46252, g53601,
maker-scaffold00959-snap-gene-0.49, maker-scaffold06610-augustus-gene-0.21, g15292, g25441, maker-scaffold03417-augustus-gene-0.28, maker-scaffold40214-augustus-gene-0.2, maker-scaffold01432-augustus-gene-0.40, g42464, g42970, g28065, g45238, g38417, maker-scaffold20079-augustus-gene-0.2, g32889, augustus_masked-scaffold14592-abinit-gene-0.0, augustus_masked-scaffold06479-abinit-gene-0.2, maker-scaffold19989-augustus-gene-0.2, maker-scaffold02108-snap-gene-0.19, g43846, g57018, augustus_masked-scaffold01509-abinit-gene-0.1, g30883, g69103, g79223, g15276,
g46072, g45441, g20305, maker-scaffold00204-snap-gene-0.35, g51357, maker-scaffold14744-snap-gene-0.6, g67909, g28316, g8406, augustus_masked-scaffold08943-abinit-gene-0.4, g27407, g75293, g38621, g27425, maker-scaffold10856-augustus-gene-0.11, g28229, augustus_masked-scaffold05485-abinit-gene-0.0, g50612, g75328, g55344, g53280, augustus_masked-scaffold01600-abinit-gene-0.4, g11750, maker-scaffold00613-augustus-gene-0.24, snap_masked-scaffold18134-abinit-gene-0.4,
g59330, g56561, g64123, g6177, g58092, maker-scaffold14058-snap-gene-0.3, g71939, g32534, g29675, g21385, augustus_masked-scaffold02337-abinit-gene-0.6, g43263, g37312, g29777, augustus_masked-scaffold13146-abinit-gene-0.2, maker-scaffold19734-snap-gene-0.4, g41033, augustus_masked-scaffold00957-abinit-gene-0.0, g75636, g54929, maker-scaffold01674-augustus-gene-0.30, maker-scaffold09069-augustus-gene-0.8, maker-scaffold14132-snap-gene-0.7, g69215, maker-scaffold00962-snap-gene-0.42,
g50932, g39189, g61914, g24713, g63637, g22649, g60331, g8995, g35634, g56923, maker-scaffold05868-snap-gene-0.10, augustus_masked-scaffold00657-abinit-gene-0.11, g47459, g47552, maker-scaffold14306-augustus-gene-0.2, maker-scaffold01090-augustus-gene-0.31, maker-scaffold00347-snap-gene-0.39, augustus_masked-scaffold04084-abinit-gene-0.5, snap_masked-scaffold00699-abinit-gene-0.39, g33247, g41087, g24883, g22396, g38449, g62638,
g53047, g23610, g77491, g266, g33734, maker-scaffold12627-augustus-gene-0.4, maker-scaffold07762-snap-gene-0.9, maker-scaffold08331-snap-gene-0.11, augustus_masked-scaffold02753-abinit-gene-0.2, g13223, g10418, g45611, augustus_masked-scaffold03287-abinit-gene-0.4, g63882, g14710, g50111, maker-scaffold05291-augustus-gene-0.16, g56127, g33629, g15976, maker-scaffold30255-snap-gene-0.6, g52369, maker-scaffold11085-augustus-gene-0.9, g38029, maker-scaffold00978-augustus-gene-0.43,
maker-scaffold02146-snap-gene-0.28, snap_masked-scaffold00526-abinit-gene-0.26, g25125, maker-scaffold02862-augustus-gene-0.22, g23687, maker-scaffold07703-snap-gene-0.8, g31433, augustus_masked-scaffold00494-abinit-gene-0.7, maker-scaffold02350-augustus-gene-0.22, g12697, augustus_masked-scaffold03202-abinit-gene-0.6, maker-scaffold00628-augustus-gene-0.44, maker-scaffold00352-snap-gene-0.41, maker-scaffold05537-augustus-gene-0.13, g63658, g13176, snap_masked-scaffold01076-abinit-gene-0.24, augustus_masked-scaffold00885-abinit-gene-0.1, g67747, g14253, g74535, g73823, augustus_masked-scaffold09370-abinit-gene-0.3, g64344, g45042,
maker-scaffold00361-snap-gene-0.22, g66187, g25608, g65928, g69604, g56642, g57047, g25528, g5974, g62219, g8171, augustus_masked-scaffold01278-abinit-gene-0.0, g13741, g71027, g64414, g30149, maker-scaffold02097-augustus-gene-0.25, g46338, g8637, augustus_masked-scaffold01291-abinit-gene-0.4, maker-scaffold01255-snap-gene-0.33, g41322, g69885, augustus_masked-scaffold12895-abinit-gene-0.1, g43149,
g48157, g18204, g1301, g15552, maker-scaffold22910-snap-gene-0.3, maker-scaffold06579-snap-gene-0.15, augustus_masked-scaffold11163-abinit-gene-0.0, g58687, maker-scaffold11912-augustus-gene-0.10, maker-scaffold01146-augustus-gene-0.41, g69067, g14299, g39369, maker-scaffold01311-snap-gene-0.31, g69283, g51756, g52627, g30503, augustus_masked-scaffold18601-abinit-gene-0.2, g11788, g2264, g67426, maker-scaffold04218-snap-gene-0.22, g11688, g420,
augustus_masked-scaffold03886-abinit-gene-0.2, augustus_masked-scaffold03592-abinit-gene-0.5, g52098, g62239, g72127, augustus_masked-scaffold04994-abinit-gene-0.3, maker-scaffold00149-snap-gene-1.36, g36173, g31095, g50587, g57953, maker-scaffold09601-augustus-gene-0.10, maker-scaffold00340-augustus-gene-1.10, g11483, augustus_masked-scaffold00913-abinit-gene-0.10, g30720, maker-scaffold12445-snap-gene-0.11, maker-scaffold02060-augustus-gene-0.31, g14631, g26936, maker-scaffold14353-augustus-gene-0.7, maker-scaffold00951-snap-gene-0.36, g66537, g56093, g4071,
g30596, g61884, g26939, maker-scaffold04035-snap-gene-0.17, g33549, maker-scaffold01875-snap-gene-0.31, g59933, g71409, g37130, snap_masked-scaffold00636-abinit-gene-0.30, augustus_masked-scaffold04597-abinit-gene-0.0, g66593, maker-scaffold06448-snap-gene-0.15, g37201, g3167, g35268, g19883, snap_masked-scaffold20888-abinit-gene-0.3, augustus_masked-scaffold15452-abinit-gene-0.0, g63079, maker-scaffold02996-augustus-gene-0.18, g10689, g23189, g70646, g13212,
g46917, augustus_masked-scaffold05304-abinit-gene-0.0, g30238, g61524, augustus_masked-scaffold10363-abinit-gene-0.1, maker-scaffold00257-augustus-gene-1.29, maker-scaffold05361-augustus-gene-0.16, g71115, g60330, g57743, maker-scaffold06686-augustus-gene-0.15, maker-scaffold00259-snap-gene-0.40, g10937, snap_masked-scaffold06047-abinit-gene-0.8, g74255, maker-scaffold06000-augustus-gene-0.19, g34004, g47894, maker-scaffold15067-augustus-gene-0.2, g47527, g30335, maker-scaffold10140-augustus-gene-0.11, g20318, g44230, g77965,
maker-scaffold02850-augustus-gene-0.21, g33352, g12956, g16045, g66540, g37536, augustus_masked-scaffold18456-abinit-gene-0.0, augustus_masked-scaffold00970-abinit-gene-0.1, g18579, g2355, g30669, maker-scaffold00857-augustus-gene-0.43, g66223, maker-scaffold15490-augustus-gene-0.4, g51594, snap_masked-scaffold00547-abinit-gene-0.13, augustus_masked-scaffold19447-abinit-gene-0.1, maker-scaffold00890-augustus-gene-0.33, g17720, g16197, g3906, g44344, g54400, augustus_masked-scaffold00073-abinit-gene-1.13, maker-scaffold00555-augustus-gene-0.35
